Organism: Aspergillus thermomutatus. Proteins placed by automatic annotation (unreviewed entries).

Sub-pathway: L-glutamate from 2-oxoglutarate and L-glutamine (NAD(+) route)
Step 1 of 1: glutamate synthase (NADH) (EC 1.4.1.14). Genes: GLT1 (CDV56_104159, A0A397GXE1)
  2 L-glutamate + NAD(+) = L-glutamine + 2-oxoglutarate + NADH + H(+) [RHEA:13753]

Pathway: L-glutamate biosynthesis via GLT pathway (amino-acid biosynthesis) in Aspergillus thermomutatus.
